Heme O biosynthesis in Rubripirellula lacrimiformis

Class: Porphyrin-containing compound metabolism. Proteins placed by automatic annotation (unreviewed entries).

Sub-pathway: heme O from protoheme
Step 1 of 1: heme o synthase (EC 2.5.1.141). Genes: cyoE (K227x_08690, A0A517N5T2)
  heme b + (2E,6E)-farnesyl diphosphate + H2O = Fe(II)-heme o + diphosphate [RHEA:28070]
